Histidine metabolism in Desulfobacterium autotrophicum HRM2
Subsystem of EMBL GEMs Desulfobacterium autotrophicum HRM2, a genome-scale metabolic model of Desulfobacterium autotrophicum HRM2. It holds 15 reactions and 16 genes.
The model file names no subsystems; reactions are grouped by the subsystem or pathway that their identifiers have in BiGG, VMH, KEGG or MetaCyc, so a group may be only a fragment of its pathway.

1. Allantoate amidinohydrolase  reversible (ALLTAHr), EC 3.5.3.4
   Allantoate + H2O <=> (-)-Ureidoglycolate + Urea  (cytosol)

2. Histidinol-phosphatase (HISTP), EC 3.1.3.15
   H2O + L-Histidinol phosphate => L-Histidinol + Phosphate  (cytosol)
   Genes: WP_015904914.1 or WP_015906693.1

3. Histidinol dehydrogenase (HISTD), EC 1.1.1.23
   H2O + L-Histidinol + 2 NAD+ => 3 H+ + L-Histidine + 2 NADH  (cytosol)
   Genes: WP_012662685.1 or WP_015906326.1

4. Histidase r (HISDr), EC 4.3.1.3
   L-Histidine => Ammonium + Urocanate  (cytosol)
   Genes: WP_015906196.1

5. Urocanase (URCN), EC 4.2.1.49
   H2O + Urocanate => 4-Imidazolone-5-propanoate  (cytosol)
   Genes: WP_015906191.1

6. Imidazolonepropionase (IZPN), EC 3.5.2.7
   H2O + 4-Imidazolone-5-propanoate => H+ + N-Formimidoyl-L-glutamate  (cytosol)
   Genes: WP_015906105.1

7. Formimidoylglutamase (FGLU), EC 3.5.3.8
   H+ + H2O + N-Formimidoyl-L-glutamate => L-Glutamate + Formamide  (cytosol)

8. N-Formyl-L-glutamate amidohydrolase (NFORGLUAH), EC 3.5.1.68
   H2O + N-Formyl-L-glutamate => Formate + L-Glutamate + 2 H+  (cytosol)

9. Phosphoribosylpyrophosphate synthetase (PRPPS), EC 2.7.6.1
   ATP + Alpha-D-Ribose 5-phosphate <=> AMP + H+ + 5-Phospho-alpha-D-ribose 1-diphosphate  (cytosol)
   Genes: WP_012662471.1 or WP_015903575.1

10. ATP phosphoribosyltransferase (ATPPRT), EC 2.4.2.17
   ATP + 5-Phospho-alpha-D-ribose 1-diphosphate => Diphosphate + 1-(5-Phosphoribosyl)-ATP  (cytosol)
   Genes: WP_015902982.1

11. Phosphoribosyl-ATP pyrophosphatase (PRATPP), EC 3.6.1.31
   H2O + 1-(5-Phosphoribosyl)-ATP => H+ + Diphosphate + 1-(5-Phosphoribosyl)-AMP  (cytosol)
   Genes: WP_015902983.1

12. Phosphoribosyl-AMP cyclohydrolase (PRAMPC), EC 3.5.4.19
   H2O + 1-(5-Phosphoribosyl)-AMP => 1-(5-Phosphoribosyl)-5-[(5-phosphoribosylamino)methylideneamino]imidazole-4-carboxamide  (cytosol)
   Genes: WP_015902983.1

13. 1-(5-phosphoribosyl)-5-[(5-phosphoribosylamino)methylideneamino)imidazole-4-carboxamide isomerase (PRMICI), EC 5.3.1.16
   1-(5-Phosphoribosyl)-5-[(5-phosphoribosylamino)methylideneamino]imidazole-4-carboxamide <=> 5-[(5-phospho-1-deoxyribulos-1-ylamino)methylideneamino]-1-(5-phosphoribosyl)imidazole-4-carboxamide  (cytosol)
   Genes: WP_041274244.1

14. Imidazole-glycerol-3-phosphate synthase (IG3PS), EC 4.1.3.-
   L-Glutamine + 5-[(5-phospho-1-deoxyribulos-1-ylamino)methylideneamino]-1-(5-phosphoribosyl)imidazole-4-carboxamide => 5-Amino-1-(5-Phospho-D-ribosyl)imidazole-4-carboxamide + D-erythro-1-(Imidazol-4-yl)glycerol 3-phosphate + L-Glutamate + H+  (cytosol)
   Genes: WP_015905388.1 or (WP_015905388.1 and WP_015905389.1) or (WP_015905388.1 and WP_015905486.1)

15. Imidazoleglycerol-phosphate dehydratase (IGPDH), EC 4.2.1.19
   D-erythro-1-(Imidazol-4-yl)glycerol 3-phosphate => H2O + 3-(Imidazol-4-yl)-2-oxopropyl phosphate  (cytosol)
   Genes: WP_041273286.1

Genes: WP_015902982.1, WP_015906196.1, WP_012662685.1, WP_015906326.1, WP_015904914.1, WP_015906693.1, WP_015905388.1, WP_015905389.1, WP_015905486.1, WP_041273286.1, WP_015906105.1, WP_015902983.1, WP_041274244.1, WP_012662471.1, WP_015903575.1, WP_015906191.1